L-arginine biosynthesis in Streptomyces chartreusis

Class: Amino-acid biosynthesis. Proteins placed by automatic annotation (unreviewed entries).

Sub-pathway: N(2)-acetyl-L-ornithine from L-glutamate
Step 1 of 4: amino-acid N-acetyltransferase (EC 2.3.1.1); glutamate N-acetyltransferase (EC 2.3.1.35). Genes: argJ (HUT05_38915, A0A7H8THN1)
  L-glutamate + acetyl-CoA = N-acetyl-L-glutamate + CoA + H(+) [RHEA:24292]
  N(2)-acetyl-L-ornithine + L-glutamate = N-acetyl-L-glutamate + L-ornithine [RHEA:15349]
Step 2 of 4: acetylglutamate kinase (EC 2.7.2.8). Genes: argB (HUT05_38920, A0A7H8TID9)
  N-acetyl-L-glutamate + ATP = N-acetyl-L-glutamyl 5-phosphate + ADP [RHEA:14629]
Step 3 of 4: N-acetyl-gamma-glutamyl-phosphate reductase (EC 1.2.1.38). Genes: argC (HUT05_38910, A0A7H8TH11)
  N-acetyl-L-glutamate 5-semialdehyde + phosphate + NADP(+) = N-acetyl-L-glutamyl 5-phosphate + NADPH + H(+) [RHEA:21588]
Step 4 of 4: acetylornithine transaminase (EC 2.6.1.11). Genes: argD (HUT05_38925, A0A7H8TH21)
  N(2)-acetyl-L-ornithine + 2-oxoglutarate = N-acetyl-L-glutamate 5-semialdehyde + L-glutamate [RHEA:18049]

Sub-pathway: carbamoyl phosphate from bicarbonate
Step 1 of 1: carbamoyl-phosphate synthase (glutamine-hydrolyzing) (EC 6.3.5.5). Genes: carA (HUT05_39575, A0A7H8THR5)
  hydrogencarbonate + L-glutamine + 2 ATP + H2O = carbamoyl phosphate + L-glutamate + 2 ADP + phosphate + 2 H(+) [RHEA:18633]
  L-glutamine + H2O = L-glutamate + NH4(+) [RHEA:15889]
Step 1 of 1: carbamoyl-phosphate synthase (glutamine-hydrolyzing) (EC 6.3.5.5); carbamoyl-phosphate synthase (ammonia) (EC 6.3.4.16). Genes: carB (HUT05_39580, A0A7H8THL4)
  hydrogencarbonate + L-glutamine + 2 ATP + H2O = carbamoyl phosphate + L-glutamate + 2 ADP + phosphate + 2 H(+) [RHEA:18633]
  hydrogencarbonate + NH4(+) + 2 ATP = carbamoyl phosphate + 2 ADP + phosphate + 2 H(+) [RHEA:18029]

Sub-pathway: L-arginine from L-ornithine and carbamoyl phosphate
Step 2 of 3: argininosuccinate synthase (EC 6.3.4.5). Genes: argG (HUT05_12295, A0A7H8T3J2)
  L-citrulline + L-aspartate + ATP = 2-(N(omega)-L-arginino)succinate + AMP + diphosphate + H(+) [RHEA:10932]
Step 3 of 3: argininosuccinate lyase (EC 4.3.2.1). Genes: argH (HUT05_38965, A0A7H8TH23)
  2-(N(omega)-L-arginino)succinate = fumarate + L-arginine [RHEA:24020]

Not placed at a step:
Other members. Genes: argR (HUT05_38930, A0A7H8TL66)
